One subsystem of Gut microbiome atlas model msp_2054, a genome-scale metabolic model of unclassified Ruminococcaceae (metagenomic species pangenome msp_2054): 10 reactions.
The model file names no subsystems; reactions are grouped by the subsystem or pathway that their identifiers have in BiGG, VMH, KEGG or MetaCyc, so a group may be only a fragment of its pathway.

- H2O + NAD => AMP + Nicotinamide ribonucleotide in the cytosol. NAD+ phosphohydrolase (EC 3.6.1.22, 3.6.1.9), no gene assigned.
- ATP + Nicotinamide ribonucleotide <=> NAD + PPi in the cytosol. ATP:nicotinamide-nucleotide adenylyltransferase (EC 2.7.7.1, 2.7.7.18), no gene assigned.
- H2O + Nicotinamide ribonucleotide => Phosphate + H+ + N-Ribosylnicotinamide in the cytosol. Nicotinamide ribonucleotide phosphohydrolase (EC 3.1.3.5), no gene assigned.
- O2 + L-Aspartate => H2O2 + H+ + Iminoaspartate in the cytosol. L-aspartate oxidase (EC 1.4.3.16), no gene assigned.
- Glycerone-phosphate + Iminoaspartate => 2 H2O + Phosphate + H+ + Quinolinate in the cytosol. quinolinate synthase (EC 2.5.1.72), no gene assigned.
- H2O + ATP + L-Glutamine + Deamido-NAD => NAD + PPi + AMP + L-Glutamate in the cytosol. Deamido-NAD+:L-glutamine amido-ligase (AMP-forming) (EC 6.3.5.1), no gene assigned.
- PPi + Nicotinate ribonucleotide <=> H+ + PRPP + Niacin in the cytosol. Nicotinate D-ribonucleotide:pyrophosphate phosphoribosyltransferase (EC 2.4.2.11), no gene assigned.
- H2O + Deamido-NAD => AMP + Nicotinate ribonucleotide in the cytosol. Deamino-NAD+ nucleotidohydrolase (EC 3.6.1.9, 3.6.1.22), no gene assigned.
- ATP + Nicotinate ribonucleotide <=> PPi + Deamido-NAD in the cytosol. ATP:nicotinamide-nucleotide adenylyltransferase (EC 2.7.7.1, 2.7.7.18), no gene assigned.
- H2O + Nicotinate ribonucleotide => Phosphate + H+ + Nicotinate D-ribonucleoside in the cytosol. Nicotinate D-ribonucleotide phosphohydrolase (EC 3.1.3.5), no gene assigned.

Subsystem: Nicotinate and nicotinamide metabolism